# Mismatch repair - Streptomyces avermitilis
KEGG pathway sma03430
Organism: Streptomyces avermitilis (Prokaryotes > Bacteria > Actinomycetota > Streptomyces)
Derived from the reference map by orthology, which does not show that the pathway is active here.
Class: Genetic Information Processing > Replication and repair

DNA mismatch repair (MMR) is a highly conserved biological pathway that plays a key role in maintaining genomic stability. MMR corrects DNA mismatches generated during DNA replication, thereby preventing mutations from becoming permanent in dividing cells. MMR also suppresses homologous recombination and was recently shown to play a role in DNA damage signaling. Defects in MMR are associated with genome-wide instability, predisposition to certain types of cancer including HNPCC, resistance to certain chemotherapeutic agents, and abnormalities in meiosis and sterility in mammalian systems. The Escherichia coli MMR pathway has been extensively studied and is well characterized. In E. coli, the mismatch-activated MutS-MutL-ATP complex licenses MutH to incise the nearest unmethylated GATC sequence. UvrD and an exonuclease generate a gap. This gap is filled by pol III and DNA ligase. The GATC sites are then methylated by Dam. Several human MMR proteins have been identified based on their homology to E. coli MMR proteins. These include human homologs of MutS and MutL. Although E. coli MutS and MutL proteins are homodimers, human MutS and MutL homologs are heterodimers. The role of hemimethylated dGATC sites as a signal for strand discrimination is not conserved from E. coli to human. Human MMR is presumed to be nick-directed in vivo, and is thought to discriminate daughter and template strands using a strand-specific nick.

Genes:
- uvrD1 (SAVERM_3463): putative ATP-dependent DNA helicase [K03657; EC 5.6.2.4]
- uvrD4 (SAVERM_3072): putative ATP-dependent DNA helicase [K03657; EC 5.6.2.4]
- adnB (SAVERM_3076): putative ATP-dependent DNA helicase [K03657; EC 5.6.2.4]
- xseA (SAVERM_3211): putative exoribonuclease large subunit [K03601; EC 3.1.11.6]
- xseB (SAVERM_3212): putative exoribonuclease small subunit [K03602; EC 3.1.11.6]
- ssb1 (SAVERM_4288): putative single-stranded DNA-binding protein [K03111]
- ssb2 (SAVERM_5365): putative single-strand DNA-binding protein [K03111]
- dnaE1 (SAVERM_6143): putative DNA polymerase III alpha subunit [K02337; EC 2.7.7.7]
- dnaN1 (SAVERM_4317): putative DNA polymerase III beta subunit [K02338; EC 2.7.7.7]
- dnaN2 (SAVERM_3362): putative DNA polymerase III beta subunit [K02338; EC 2.7.7.7]
- dnaZX (SAVERM_4150): putative DNA polymerase III gamma and tau subunit [K02343; EC 2.7.7.7]
- holA (SAVERM_5558): putative DNA polymerase III delta subunit [K02340; EC 2.7.7.7]
- holB (SAVERM_4623): putative DNA polymerase III delta prime subunit [K02341; EC 2.7.7.7]
- dnaQ1 (SAVERM_6439): putative DNA polymerase III epsilon subunit [K02342; EC 2.7.7.7]
- dnaQ3 (SAVERM_2147): putative DNA polymerase III epsilon subunit [K02342; EC 2.7.7.7]
- ligA (SAVERM_2748): putative DNA ligase [K01972; EC 6.5.1.2]
